Organism: Rattus norvegicus (translated from human by orthology)

Regulation collected from pathway and interaction resources:
- Acvr1 (Activin receptor type-1) activates [this gene product] [BEL-Large-Corpus, HPRD, PhosphoPoint, SPIKE, Wang; PMID 10583507, 11792802, 16189514]
- A0A8I5ZXN2 activates [this gene product] [BEL-Large-Corpus, SIGNOR, Wang; PMID 11792802, 19620713]
- Bmpr1a (Bone morphogenetic protein receptor type-1A) activates [this gene product] [BEL-Large-Corpus, SIGNOR, Wang; PMID 11792802, 19620713]
- A0A8I5Y0P5 inhibits [this gene product] [SIGNOR; PMID 22298955]
- Ppm1a inhibits [this gene product] [NCI-PID, Wang; PMID 16931515]
- Smg1 acts on [this gene product] [HPRD, PhosphoPoint; PMID 15231748]
- Smurf1 inhibits [this gene product] [KEGG, SIGNOR; PMID 22298955]
- Signalling regulators without a cited paper, each activates [this gene product]: A6HQI1, A6JGS6, A6KFT6, A6KKY0, Acvr2a, Acvr2b, Amh, Amhr2, Bmp4, Bmpr2, Cav1, Csnk2b, Eng, Hjv, Rgma, Rgmb, Tgfb1, Tgfb3, Tgfbr2 [Wang]
- Signalling regulators without a cited paper, each acts on [this gene product]: A6JJR8 [PhosphoSite, iPTMnet]
- Signalling regulators without a cited paper, each inhibits [this gene product]: Acvrl1, Mapk1, Mapk3, Ppp1ca, Smad6, Smad7, Tgfbr1 [Wang]
- A0A0G2JSI8 regulates transcription of [this gene product] [HTRIdb; PMID 20610535]
- Foxp3 regulates transcription of [this gene product] [HTRIdb; PMID 20554955]
- Transcription factors without a cited paper, each regulates transcription of [this gene product]: Myc [HOCOMOCO, JASPAR, RegNetwork, TRED, DoRothEA confidence C]
- Binding partners, no direction known: A0A8I5XVU7 [HPRD, SPIKE; PMID 15231748, 16189514]; A0A8I5ZUC1 [HPRD, SPIKE; PMID 15231748, 16189514]; A0A8I6A0W5 [HPRD, SPIKE; PMID 15231748]; A0A8I6A418 [HPRD, SPIKE; PMID 15231748, 16189514]; A0A8I6ADL0 [HPRD, SPIKE; PMID 15231748, 16189514]; A0A8I6ANJ4 [HPRD, SPIKE; PMID 15231748]; A0A8I6B2M4 [HPRD, SPIKE; PMID 15231748]; A0A8I6G721 [HPRD, SPIKE; PMID 15231748]; A6HCS6 [HPRD, SPIKE; PMID 15231748, 16189514]; A6HJK0 [HPRD, SPIKE; PMID 15231748, 16713569]; A6IJW0 [HPRD, SPIKE; PMID 15231748]; A6IP03 [HPRD, SPIKE; PMID 15231748]; A6IS23 [HPRD, SPIKE; PMID 15231748, 16189514]; A6IS26 [HPRD, SPIKE; PMID 15231748]; A6IT34 [HPRD, SPIKE; PMID 15231748]; A6J690 [HPRD, SPIKE; PMID 15231748, 16713569]; A6JCE7 [HPRD, SPIKE; PMID 15231748]; A6JCR8 [HPRD, SPIKE; PMID 15231748]; A6K3G6 [HPRD, SPIKE; PMID 15231748]; Abtb1 [HPRD, SPIKE; PMID 15231748, 16189514]; Actb [HPRD, SPIKE; PMID 15231748, 16189514]; Aff1 [HPRD, SPIKE; PMID 15231748]; Ap2a1 [HPRD, SPIKE; PMID 15231748, 16189514]; Arid1b [HPRD, SPIKE; PMID 15231748]; Arnt [HPRD, SPIKE; PMID 15231748]; Asb2 [HPRD, SPIKE; PMID 15231748, 16189514]; Ash2l [HPRD, SPIKE; PMID 15231748, 16189514]; B2RZ74 [HPRD, SPIKE; PMID 15231748]; Baz1a [HPRD, SPIKE; PMID 15231748]; Cep135 [HPRD, SPIKE; PMID 15231748]
- Binding partners, no direction known: Chpf [HPRD, SPIKE; PMID 15231748]; Clpb [HPRD, SPIKE; PMID 15231748]; Cxxc5 [HPRD, SPIKE; PMID 15231748, 16189514]; Cxxc5l1 [HPRD, SPIKE; PMID 15231748, 16189514]; Cyp11a1 [HPRD, SPIKE; PMID 15231748, 16189514]; D3ZWU9 [HPRD, SPIKE; PMID 15231748]; D4ADM5 [HPRD, SPIKE; PMID 15231748, 16189514]; Diaph3 [HPRD, SPIKE; PMID 15231748]; Dkk1 [HPRD, SPIKE; PMID 15231748, 16189514]; Dnaja3 [HPRD, SPIKE; PMID 15231748, 16713569]; Dstn [HPRD, SPIKE; PMID 15231748, 16189514]; Eif3c [HPRD, SPIKE; PMID 15231748, 16189514]; Eif3e [HPRD, SPIKE; PMID 15231748, 16189514]; Eif3f [HPRD, SPIKE; PMID 15231748, 16189514]; Eprs1 [HPRD, SPIKE; PMID 15231748, 16189514]; Exph5 [HPRD, SPIKE; PMID 15231748]; F7EUE3 [HPRD, SPIKE; PMID 15231748, 16189514]; Fli1 [HPRD, SPIKE; PMID 15231748, 16189514]; Ftl1 [HPRD, SPIKE; PMID 15231748, 16189514]; Ftl1-ps14 [HPRD, SPIKE; PMID 15231748, 16189514]; Ftl1l1 [HPRD, SPIKE; PMID 15231748, 16189514]; Ftl1l2 [HPRD, SPIKE; PMID 15231748, 16189514]; Ftl1l7 [HPRD, SPIKE; PMID 15231748, 16189514]; Gh1 [HPRD, SPIKE; PMID 15231748, 16189514]; Kmt2b [HPRD, SPIKE; PMID 15231748]; Kmt2d [HPRD, SPIKE; PMID 15231748]; LOC134479624 [HPRD, SPIKE; PMID 15231748]; LOC134484273 [HPRD, SPIKE; PMID 15231748]; Lemd3 [HINT, HPRD, HuRI, IntAct, Lit-BM-17, SPIKE; PMID 33961781, 15231748, 32296183, 26186194]; Lmo4 [HPRD, SPIKE; PMID 15231748]
- Binding partners, no direction known: Maco1 [HPRD, SPIKE; PMID 15231748]; Mbd1 [HPRD, SPIKE; PMID 15231748, 16713569]; Mcm3ap [HPRD, SPIKE; PMID 15231748]; Mgat1 [HPRD, SPIKE; PMID 15231748, 16189514]; Mtmr11 [HPRD, SPIKE; PMID 15231748]; Nagk [HPRD, SPIKE; PMID 15231748, 16189514]; Pappa [HPRD, SPIKE; PMID 15231748]; Pelp1 [HPRD, SPIKE; PMID 15231748]; Phka2 [HPRD, SPIKE; PMID 15231748]; Pir [HPRD, SPIKE; PMID 15231748, 16189514]; Pkp2 [HPRD, SPIKE; PMID 15231748]; Plec [HPRD, SPIKE; PMID 15231748]; Pnpla2 [HPRD, SPIKE; PMID 15231748, 16189514]; Ppard [HPRD, SPIKE; PMID 15231748, 16189514]; Ppp2r5e [HPRD, SPIKE; PMID 15231748]; Psap [HPRD, SPIKE; PMID 15231748, 16713569]; Psmd8 [HPRD, SPIKE; PMID 15231748, 16189514]; Ranbp9 [HPRD, SPIKE; PMID 15231748]; Rfx1 [HPRD, SPIKE; PMID 15231748]; Rnf123 [HPRD, SPIKE; PMID 15231748]; Rrbp1 [HPRD, SPIKE; PMID 15231748]; Secisbp2 [HPRD, SPIKE; PMID 15231748, 16713569]; Skic3 [HPRD, SPIKE; PMID 15231748]; Smad3 [HINT, HPRD; PMID 33961781, 15231748]; Tbcd [HPRD, SPIKE; PMID 15231748, 16189514]; Terf1 [HPRD, SPIKE; PMID 15231748]; Tinagl1 [HPRD, SPIKE; PMID 15231748, 16189514]; Trim29 [HPRD, SPIKE; PMID 15231748, 16189514]; Twnk [HPRD, SPIKE; PMID 15231748]; Ube3a [HPRD, SPIKE; PMID 15231748, 16713569]
- Binding partners, no direction known: Ubqln1 [HPRD, SPIKE; PMID 15231748, 16713569]; Unc45a [HPRD, SPIKE; PMID 15231748]; Vps8 [HPRD, SPIKE; PMID 15231748]; Ywhaq [HPRD, SPIKE; PMID 15231748, 16713569]; Zeb2 [HPRD, SPIKE; PMID 15231748]; Zfp494 [HPRD, SPIKE; PMID 15231748]; Zfp494l1 [HPRD, SPIKE; PMID 15231748]

Target: Smad9
Identifier: A0A0G2JY15